# Chd7
Organism: Rattus norvegicus (translated from human by orthology)
Modification: phosphorylation
Evidence: text mining, prediction, high-throughput screens or automatic expansion of pathway diagrams; not curated as such by hand; the effect may be indirect

Proteins and sites reported downstream:
- Chek1: Ser317 [REACH; PMID 24626090]